ponciretin biosynthesis

Organism: Glycine max
Source: SoyCyc table of 20230103 (computationally predicted pathway/genome database)

Identifier: PWY-5118
Pathway class: Flavanone Biosynthesis
Linked pathways: (2S)-naringenin -> flavonoid biosynthesis
Expected taxonomic range: Fabales
Expected taxonomic range: Fabales
References: PMID 9484457, 15678369, 10454900, 10328566, 15961179, 4452353, 11006341, 12610212, 15110688

Summary (from the reference record of this pathway):
General background: Ponciretin, the 4'-O-methyl derivate of naringenin occurs in plants where its antifungal activity may be involved in the defense against pathogenic attacks. The modification of compounds via O-methylation occurs frequently in nature and is thought to increase their lipophilicity being associated with potentially higher antimicrobial activities. In contrast to the likewise frequent glycosylation that also modifies compounds O-methylation appears to be far more specific in plants [PMID 9484457]. Besides antimicrobial properties, ponciretin has also been reported to possess anti-allergenic capacities [PMID 15678369] and efficiently inhibits growth and activity of the gastritis and peptic ulcer disease causing bacteria Helicobacter pylori in humans [PMID 10454900] [PMID 10328566]. About the pathway: The enzyme has been characterized in vitro to be regiospecific for naringenin to form ponciretin. However, other substrates such as the isoflavones daidzein and genistein as well as quercetin (dihydroflavone) and apigenin (flavone) were also converted to their 4'-O-methyl derivatives with varying but rather high turnover rates. The fact that ponciretin has not been found in soybean indicates that more likely daidzein represents the in vivo substrate in this plant [PMID 15961179]. In contrast to that the enzyme involved in the 4'-O-methylation of daidzein to form formononetin (formononetin biosynthesis) and genistein to produce biochanin-A (isoflavonoid biosynthesis II) does not accept naringenin [PMID 4452353] [PMID 11006341] indicating that the enzymes involved are different. Another 4'-O-methyltransferase purified from Glycyrrhiza echinata involved in the formation of formonoetin is even more specific and does not convert daidzein or flavanone but only 2,7,4'-trihydroxyisoflavanone [PMID 12610212]. Yet another 4'-O-methyltransferase isolated recently from Catharanthus roseus very specifically methylated homoeriodictyol (3'-O-methyl-eriodictyol) in vitro and was discussed with regard to the substrate substitution pattern preferred for the subsequent enzymes involved in the flavonoid biosynthetic route [PMID 15110688]. The 4'-O-methyltransferase forming ponciretin (this pathway) seems to be very similar to the one involved in the biosynthesis of acacetin, the 4'-O-methyl derivate of apigenin (acacetin biosynthesis). However, this enzyme expresses a pronounced specificity towards apigenin and converted naringenin with only half the efficiency compared to apigenin. The current lack of relevant data requires the further investigation of those enzymes to determine their in vivo relationship across different species.

Reaction steps:
1. S-adenosyl-L-methionine + (2S)-naringenin => 2 H+ + ponciretin + S-adenosyl-L-homocysteine (EC 2.1.1.231; RXN-7777)
   no enzyme is linked to this step in the database
